Pathway: Ubiquitin mediated proteolysis - Geotrypetes seraphini (Gaboon caecilian)
KEGG pathway gsh04120
Organism: Geotrypetes seraphini (Gaboon caecilian) (Eukaryotes > Animals > Amphibians > Gymnophiona)
The steps and any description are KEGG's general ones. This genome's genes are matched to them by orthology.
Class: Genetic Information Processing > Folding, sorting and degradation

[Genes]
  UBE2R2 (117356213): ubiquitin-conjugating enzyme E2 R2 [K02207; EC 2.3.2.23]
  CDC34 (117366004): ubiquitin-conjugating enzyme E2 R1 [K02207; EC 2.3.2.23]
  UBA52 (117349061): ubiquitin-ribosomal protein eL40 fusion protein [K02927]
  RPS27A (117357132): ubiquitin-ribosomal protein eS31 fusion protein [K02977]
  SKP1 (117351808): S-phase kinase-associated protein 1 [K03094]
  TRAF6 (117351994): TNF receptor-associated factor 6 isoform X1 [K03175; EC 2.3.2.27]
  UBA1 (117349525): ubiquitin-like modifier-activating enzyme 1 isoform X1 [K03178; EC 6.2.1.45]
  UBA7 (117351273): ubiquitin-like modifier-activating enzyme 7 isoform X1 [K03178; EC 6.2.1.45]
  CUL1 (117353864): cullin-1 [K03347]
  ANAPC1 (117356946): anaphase-promoting complex subunit 1 isoform X1 [K03348]
  ANAPC2 (117367758): anaphase-promoting complex subunit 2 [K03349]
  CDC27 (117347287): LOW QUALITY PROTEIN: cell division cycle protein 27 homolog [K03350]
  ANAPC4 (117362193): anaphase-promoting complex subunit 4 isoform X1 [K03351]
  ANAPC5 (117365334): anaphase-promoting complex subunit 5 isoform X1 [K03352]
  CDC16 (117362337): cell division cycle protein 16 homolog isoform X1 [K03353]
  ANAPC7 (117366073): anaphase-promoting complex subunit 7 [K03354]
  CDC23 (117351886): cell division cycle protein 23 homolog isoform X1 [K03355]
  ANAPC10 (117358397): anaphase-promoting complex subunit 10 isoform X1 [K03357]
  117359847: anaphase-promoting complex subunit 11 [K03358]
  ANAPC11 (117367701): anaphase-promoting complex subunit 11 [K03358]
  CDC26 (117368247): anaphase-promoting complex subunit CDC26 [K03359]
  FBXW11 (117351623): F-box\/WD repeat-containing protein 11 isoform X1 [K03362]
  BTRC (117359815): F-box\/WD repeat-containing protein 1A isoform X1 [K03362]
  CDC20 (117346053): cell division cycle protein 20 homolog [K03363]
  FZR1 (117364605): fizzy-related protein homolog isoform X1 [K03364]
  RBX1 (117355933): E3 ubiquitin-protein ligase RBX1 isoform X1 [K03868; EC 2.3.2.32]
  CUL3 (117367297): cullin-3 [K03869]
  CUL2 (117354284): cullin-2 [K03870]
  VHL (117351091): von Hippel-Lindau disease tumor suppressor [K03871]
  ELOC (117355168): elongin-C [K03872]
  ELOB (117360740): elongin-B isoform X1 [K03873]
  SKP2 (117352642): S-phase kinase-associated protein 2 [K03875]
  MAP3K1 (117366354): mitogen-activated protein kinase kinase kinase 1 [K04416; EC 2.7.11.25]
  SIAH1 (117359842): E3 ubiquitin-protein ligase SIAH1 isoform X1 [K04506; EC 2.3.2.27]
  UBE2L6 (117348434): ubiquitin\/ISG15-conjugating enzyme E2 L6 [K04552; EC 2.3.2.23]
  UBE2L3 (117364454): ubiquitin-conjugating enzyme E2 L3 isoform X1 [K04552; EC 2.3.2.23]
  UBE2J2 (117349120): ubiquitin-conjugating enzyme E2 J2 [K04554; EC 2.3.2.23]
  UBE2G2 (117361285): ubiquitin-conjugating enzyme E2 G2 [K04555; EC 2.3.2.23]
  UBE2K (117361626): ubiquitin-conjugating enzyme E2 K isoform X1 [K04649; EC 2.3.2.23]
  SMURF2 (117367873): E3 ubiquitin-protein ligase SMURF2 [K04678; EC 2.3.2.26]
  SMURF1 (117369263): E3 ubiquitin-protein ligase SMURF1 isoform X1 [K04678; EC 2.3.2.26]
  SOCS1 (117345883): suppressor of cytokine signaling 1 [K04694]
  117367429: suppressor of cytokine signaling 3-like [K04696]
  SOCS3 (117367551): suppressor of cytokine signaling 3 [K04696]
  PIAS1 (117347991): E3 SUMO-protein ligase PIAS1 isoform X1 [K04706; EC 2.3.2.-]
  117345646: E3 ubiquitin-protein ligase CBL-C-like isoform X1 [K04707; EC 2.3.2.27]
  CBL (117347186): E3 ubiquitin-protein ligase CBL [K04707; EC 2.3.2.27]
  XIAP (117360730): E3 ubiquitin-protein ligase XIAP [K04725; EC 2.3.2.27]
  WWP2 (117359150): NEDD4-like E3 ubiquitin-protein ligase WWP2 isoform X1 [K05630; EC 2.3.2.26]
  ITCH (117345480): E3 ubiquitin-protein ligase Itchy homolog isoform X1 [K05632; EC 2.3.2.26]
  WWP1 (117355147): NEDD4-like E3 ubiquitin-protein ligase WWP1 isoform X1 [K05633; EC 2.3.2.26]
  MDM2 (117363603): E3 ubiquitin-protein ligase Mdm2 isoform X1 [K06643; EC 2.3.2.27]
  UBE2C (117345838): ubiquitin-conjugating enzyme E2 C [K06688; EC 2.3.2.23]
  117364317: ubiquitin-conjugating enzyme E2 C-like [K06688; EC 2.3.2.23]
  117346920: ubiquitin-conjugating enzyme E2 D2-like [K06689; EC 2.3.2.23]
  UBE2D2 (117351563): ubiquitin-conjugating enzyme E2 D2 isoform X1 [K06689; EC 2.3.2.23]
  UBE2D1 (117359102): ubiquitin-conjugating enzyme E2 D1 [K06689; EC 2.3.2.23]
  UBE2D4 (117362708): ubiquitin-conjugating enzyme E2 D4 isoform X1 [K06689; EC 2.3.2.23]
  UBE2D3 (117365916): ubiquitin-conjugating enzyme E2 D3 [K06689; EC 2.3.2.23]
  RHOBTB1 (117359669): rho-related BTB domain-containing protein 1 isoform X1 [K07868]
  RHOBTB2 (117362973): rho-related BTB domain-containing protein 2 isoform X1 [K07868]
  117364830: rho-related BTB domain-containing protein 1-like isoform X1 [K07868]
  MID1 (117362519): E3 ubiquitin-protein ligase Midline-1 isoform X1 [K08285; EC 2.3.2.27]
  117348862: polyubiquitin-C-like [K08770]
  117348863: polyubiquitin-C [K08770]
  UBC (117365546): polyubiquitin-C [K08770]
  STUB1 (117369203): E3 ubiquitin-protein ligase CHIP [K09561; EC 2.3.2.27]
  117348812: F-box only protein 2-like isoform X1 [K10099]
  DDB2 (117352072): DNA damage-binding protein 2 [K10140]
  COP1 (117346870): E3 ubiquitin-protein ligase COP1 isoform X1 [K10143; EC 2.3.2.27]
  RCHY1 (117367729): RING finger and CHY zinc finger domain-containing protein 1 isoform X1 [K10144; EC 2.3.2.27]
  FBXW7 (117358890): LOW QUALITY PROTEIN: F-box/WD repeat-containing protein 7 [K10260]
  117362998: F-box/WD repeat-containing protein 7-like isoform X1 [K10260]
  FBXW8 (117365387): F-box\/WD repeat-containing protein 8 [K10264]
  FBXO4 (117354501): F-box only protein 4 isoform X1 [K10291]
  117358937: kelch-like protein 9 isoform X1 [K10447]
  KLHL13 (117361233): kelch-like protein 13 isoform X1 [K10447]
  117367838: kelch-like protein 9 [K10447]
  KEAP1 (117349514): kelch-like ECH-associated protein 1 [K10456]
  117365801: kelch-like ECH-associated protein 1A [K10456]
  117357237: DNA excision repair protein ERCC-8-like [K10570]
  117358882: DNA excision repair protein ERCC-8-like [K10570]
  DET1 (117348524): DET1 homolog isoform X1 [K10571]
  UBE2A (117361247): ubiquitin-conjugating enzyme E2 A isoform X1 [K10573; EC 2.3.2.23]
  UBE2B (117351665): ubiquitin-conjugating enzyme E2 B [K10574; EC 2.3.2.23]
  UBE2G1 (117349166): ubiquitin-conjugating enzyme E2 G1 [K10575; EC 2.3.2.23]
  UBE2H (117366598): ubiquitin-conjugating enzyme E2 H isoform X1 [K10576; EC 2.3.2.23]
  UBE2I (117369439): SUMO-conjugating enzyme UBC9 isoform X1 [K10577]
  UBE2J1 (117357767): ubiquitin-conjugating enzyme E2 J1 isoform X1 [K10578; EC 2.3.2.23]
  UBE2M (117368360): NEDD8-conjugating enzyme Ubc12 [K10579; EC 2.3.2.34]
  UBE2N (117363961): ubiquitin-conjugating enzyme E2 N isoform X1 [K10580; EC 2.3.2.23]
  UBE2O (117367949): (E3-independent) E2 ubiquitin-conjugating enzyme isoform X1 [K10581; EC 2.3.2.24]
  UBE2Q2 (117348680): ubiquitin-conjugating enzyme E2 Q2 isoform X1 [K10582; EC 2.3.2.23]
  UBE2Q1 (117350667): ubiquitin-conjugating enzyme E2 Q1 [K10582; EC 2.3.2.23]
  UBE2QL1 (117353604): ubiquitin-conjugating enzyme E2Q-like protein 1 [K10582; EC 2.3.2.23]
  UBE2S (117367470): ubiquitin-conjugating enzyme E2 S [K10583; EC 2.3.2.23]
  UBE2U (117347395): ubiquitin-conjugating enzyme E2 U isoform X1 [K10584; EC 2.3.2.23]
  UBE2Z (117347167): ubiquitin-conjugating enzyme E2 Z [K10585; EC 2.3.2.23]
  BIRC6 (117356454): dual E2 ubiquitin-conjugating enzyme\/E3 ubiquitin-protein ligase BIRC6 isoform X1 [K10586; EC 2.3.2.23]
  UBE3A (117362362): ubiquitin-protein ligase E3A isoform X1 [K10587; EC 2.3.2.26]
  UBE3B (117365343): ubiquitin-protein ligase E3B isoform X1 [K10588; EC 2.3.2.26]
  UBE3C (117354312): ubiquitin-protein ligase E3C isoform X1 [K10589; EC 2.3.2.26]
  TRIP12 (117366669): E3 ubiquitin-protein ligase TRIP12 isoform X1 [K10590; EC 2.3.2.26]
  NEDD4 (117348024): E3 ubiquitin-protein ligase NEDD4 isoform X1 [K10591; EC 2.3.2.26]
  HUWE1 (117349003): E3 ubiquitin-protein ligase HUWE1 isoform X1 [K10592; EC 2.3.2.26]
  UBR5 (117355086): E3 ubiquitin-protein ligase UBR5 isoform X1 [K10593; EC 2.3.2.26]
  HERC1 (117348084): putative E3 ubiquitin-protein ligase HERC1 isoform X1 [K10594; EC 2.3.2.26]
  HERC2 (117362504): LOW QUALITY PROTEIN: E3 ubiquitin-protein ligase HERC2 [K10595; EC 2.3.2.26]
  UBE4A (117347499): ubiquitin conjugation factor E4 A isoform X1 [K10596; EC 2.3.2.27]
  UBE4B (117348894): ubiquitin conjugation factor E4 B isoform X1 [K10597; EC 2.3.2.27]
  PPIL2 (117364669): RING-type E3 ubiquitin-protein ligase PPIL2 [K10598; EC 5.2.1.8]
  PRPF19 (117348240): pre-mRNA-processing factor 19 [K10599; EC 2.3.2.27]
  UBOX5 (117364103): RING finger protein 37 [K10600; EC 2.3.2.27]
  SYVN1 (117365629): E3 ubiquitin-protein ligase synoviolin isoform X1 [K10601; EC 2.3.2.27]
  NHLRC1 (117355341): E3 ubiquitin-protein ligase NHLRC1 [K10602; EC 2.3.2.27]
  AIRE (117366426): autoimmune regulator [K10603]
  MGRN1 (117369050): E3 ubiquitin-protein ligase MGRN1 isoform X1 [K10604; EC 2.3.2.27]
  BRCA1 (117347289): breast cancer type 1 susceptibility protein isoform X1 [K10605; EC 2.3.2.27]
  FANCL (117356710): E3 ubiquitin-protein ligase FANCL isoform X1 [K10606; EC 2.3.2.27]
  TRIM32 (117368236): E3 ubiquitin-protein ligase TRIM32 [K10607; EC 2.3.2.27]
  TRIM37 (117348955): E3 ubiquitin-protein ligase TRIM37 isoform X1 [K10608; EC 2.3.2.27]
  CUL4B (117361397): cullin-4B isoform X1 [K10609]
  DDB1 (117352015): DNA damage-binding protein 1 isoform X1 [K10610]
  CUL5 (117362248): cullin-5 isoform X1 [K10612]
  HERC3 (117366996): putative E3 ubiquitin-protein ligase HERC3 isoform X1 [K10614; EC 2.3.2.26]
  HERC4 (117359644): putative E3 ubiquitin-protein ligase HERC4 isoform X1 [K10615; EC 2.3.2.26]
  SAE1 (117355732): SUMO-activating enzyme subunit 1 [K10684; EC 6.2.1.45]
  UBA2 (117359355): SUMO-activating enzyme subunit 2 [K10685; EC 6.2.1.45]
  UBA3 (117351423): NEDD8-activating enzyme E1 catalytic subunit isoform X1 [K10686; EC 6.2.1.64]
  UBE2F (117360506): NEDD8-conjugating enzyme UBE2F isoform X1 [K10687; EC 2.3.2.34]
  UBE2W (117355167): ubiquitin-conjugating enzyme E2 W isoform X1 [K10688; EC 2.3.2.23, 2.3.2.25]
  UBA6 (117345701): ubiquitin-like modifier-activating enzyme 6 isoform X1 [K10699; EC 6.2.1.45]
  ANAPC13 (117351278): anaphase-promoting complex subunit 13 [K12456]
  NEDD4L (117355296): E3 ubiquitin-protein ligase NEDD4-like isoform X1 [K13305; EC 2.3.2.26]
  117362133: inhibitor of apoptosis protein-like [K16060]
  BIRC7 (117369271): baculoviral IAP repeat-containing protein 7 isoform X1 [K16061]
  PIAS2 (117355862): E3 SUMO-protein ligase PIAS2 isoform X1 [K16063; EC 2.3.2.-]
  PIAS3 (117350810): E3 SUMO-protein ligase PIAS3 isoform X1 [K16064; EC 2.3.2.-]
  PIAS4 (117364874): E3 SUMO-protein ligase PIAS4 isoform X1 [K16065; EC 2.3.2.27]
  UBE2E1 (117353712): ubiquitin-conjugating enzyme E2 E1 isoform X1 [K20217; EC 2.3.2.23]
  UBE2E3 (117361223): ubiquitin-conjugating enzyme E2 E3 [K20217; EC 2.3.2.23]
  CBLB (117359477): E3 ubiquitin-protein ligase CBL-B [K22517; EC 2.3.2.27]
  ANAPC15 (117354417): anaphase-promoting complex subunit 15 isoform X1 [K25228]
  ANAPC16 (117359486): anaphase-promoting complex subunit 16 [K25229]
